Membrane Lipid Metabolism in Oscillibacter valericigenes Sjm18 20
Subsystem of EMBL GEMs Oscillibacter valericigenes Sjm18 20, a genome-scale metabolic model of Oscillibacter valericigenes Sjm18 20. It holds 49 reactions and 13 genes.
The model file names no subsystems; reactions are grouped by the subsystem or pathway that their identifiers have in BiGG, VMH, KEGG or MetaCyc, so a group may be only a fragment of its pathway.

- Butanoyl-CoA + FAD <-> Crotonoyl-CoA + FADH2 in the cytosol. Acyl-CoA dehydrogenase (butanoyl-CoA) (EC 1.3.99.3), encoded by WP_014117487.1.
- (S)-3-Hydroxybutanoyl-CoA <-> Crotonoyl-CoA + H2O in the cytosol. 3-hydroxyacyl-CoA dehydratase (3-hydroxybutanoyl-CoA) (EC 4.2.1.55), encoded by WP_014119862.1 or WP_041615223.1.
- FAD + Hexanoyl-CoA (n-C6:0CoA) <-> FADH2 + Trans-Hex-2-enoyl-CoA in the cytosol. Acyl-CoA dehydrogenase (hexanoyl-CoA) (EC 1.3.99.3), encoded by WP_014117487.1.
- (S)-3-Hydroxyhexanoyl-CoA <-> H2O + Trans-Hex-2-enoyl-CoA in the cytosol. 3-hydroxyacyl-CoA dehydratase (3-hydroxyhexanoyl-CoA) (EC 4.2.1.74), encoded by WP_014118276.1 or WP_014119862.1 or WP_041615223.1.
- FAD + Octanoyl-CoA (n-C8:0CoA) <-> FADH2 + Trans-Oct-2-enoyl-CoA in the cytosol. Acyl-CoA dehydrogenase (octanoyl-CoA) (EC 1.3.99.3), encoded by WP_014117487.1.
- (S)-3-Hydroxyoctanoyl-CoA <-> H2O + Trans-Oct-2-enoyl-CoA in the cytosol. 3-hydroxyacyl-CoA dehydratase (3-hydroxyoctanoyl-CoA) (EC 4.2.1.74), encoded by WP_014118276.1 or WP_014119862.1 or WP_041615223.1.
- Dodecanoyl-CoA (n-C12:0CoA) + FAD -> Trans-Dodec-2-enoyl-CoA + FADH2 in the cytosol. Acyl-CoA dehydrogenase (dodecanoyl-CoA) (EC 1.3.99.3), encoded by WP_014117487.1.
- (S)-3-Hydroxydodecanoyl-CoA <-> Trans-Dodec-2-enoyl-CoA + H2O in the cytosol. 3-hydroxyacyl-CoA dehydratase (3-hydroxydodecanoyl-CoA) (EC 4.2.1.74), encoded by WP_014119862.1 or WP_041615223.1.
- FAD + Tetradecanoyl-CoA (n-C14:0CoA) <-> FADH2 + Trans-Tetradec-2-enoyl-CoA in the cytosol. Acyl-CoA dehydrogenase (tetradecanoyl-CoA) (EC 1.3.99.3), encoded by WP_014117487.1.
- Tetradecenoyl-CoA (n-C14:1CoA) <-> Trans-Tetradec-2-enoyl-CoA in the cytosol. 3-cis-2-trans-enoyl-CoA isomerase (EC 5.3.3.8), encoded by WP_014119711.1 or WP_014119862.1 or WP_041615223.1.
- (S)-3-Hydroxytetradecanoyl-CoA <-> H2O + Trans-Tetradec-2-enoyl-CoA in the cytosol. 3-hydroxyacyl-CoA dehydratase (3-hydroxytetradecanoyl-CoA) (EC 4.2.1.74), encoded by WP_014118276.1 or WP_014119862.1 or WP_041615223.1.
- FAD + Stearoyl-CoA (n-C18:0CoA) <-> FADH2 + Trans-Octadec-2-enoyl-CoA in the cytosol. Acyl-CoA dehydrogenase (octadecanoyl-CoA), encoded by WP_014117487.1.
- Octadecenoyl-CoA (n-C18:1CoA) <-> Trans-Octadec-2-enoyl-CoA in the cytosol. 3-cis-2-trans-enoyl-CoA isomerase (EC 5.3.3.8), encoded by WP_014119711.1 or WP_014119862.1 or WP_041615223.1.
- (S)-3-Hydroxyoctadecanoyl-CoA <-> H2O + Trans-Octadec-2-enoyl-CoA in the cytosol. 3-hydroxyacyl-CoA dehydratase (3-hydroxyoctadecanoyl-CoA) (EC 4.2.1.134), encoded by WP_014119862.1 or WP_041615223.1.
- Hexadecenoyl-CoA (n-C16:1CoA) <-> Trans-Hexadec-2-enoyl-CoA in the cytosol. 3-cis-2-trans-enoyl-CoA isomerase (EC 5.3.3.8), encoded by WP_014119711.1 or WP_014119862.1 or WP_041615223.1.
- FAD + Palmitoyl-CoA (n-C16:0CoA) <-> FADH2 + Trans-Hexadec-2-enoyl-CoA in the cytosol. Acyl-CoA dehydrogenase (hexadecanoyl-CoA) (EC 1.3.99.3), encoded by WP_014117487.1.
- (S)-3-Hydroxyhexadecanoyl-CoA <-> H2O + Trans-Hexadec-2-enoyl-CoA in the cytosol. 3-hydroxyacyl-CoA dehydratase (3-hydroxyhexadecanoyl-CoA) (EC 4.2.1.74), encoded by WP_014118276.1 or WP_014119862.1 or WP_041615223.1.
- 2 Acetyl-CoA <-> Acetoacetyl-CoA + CoA in the cytosol. Acetyl-CoA C-acetyltransferase (EC 2.3.1.9), encoded by WP_014116188.1 or WP_014118275.1 or WP_014119861.1.
- Acetoacetyl-CoA + H+ + NADH <-> (S)-3-Hydroxybutanoyl-CoA + NAD+ in the cytosol. 3-hydroxyacyl-CoA dehydrogenase (acetoacetyl-CoA) (EC 1.1.1.35), encoded by WP_014118274.1.
- (S)-3-Hydroxybutanoyl-CoA + NAD+ -> Acetoacetyl-CoA + H+ + NADH in the cytosol. 3-hydroxyacyl-CoA dehydrogenase (acetoacetyl-CoA) (EC 1.1.1.35), encoded by WP_014119711.1.
- Acetyl-CoA + Butanoyl-CoA <-> 3-Oxohexanoyl-CoA + CoA in the cytosol. Acetyl-CoA C-acyltransferase (butanoyl-CoA) (r) (EC 2.3.1.9), encoded by WP_014116188.1 or WP_014119861.1.
- 3-Oxohexanoyl-CoA + H+ + NADH <-> (S)-3-Hydroxyhexanoyl-CoA + NAD+ in the cytosol. 3-hydroxyacyl-CoA dehydrogenase (3-oxohexanoyl-CoA) (EC 1.1.1.35), encoded by WP_014118274.1.
- (S)-3-Hydroxyhexanoyl-CoA + NAD+ -> 3-Oxohexanoyl-CoA + H+ + NADH in the cytosol. 3-hydroxyacyl-CoA dehydrogenase (3-oxohexanoyl-CoA) (EC 1.1.1.35), encoded by WP_014119711.1.
- Acetyl-CoA + Hexanoyl-CoA (n-C6:0CoA) <-> 3-Oxooctanoyl-CoA + CoA in the cytosol. Acetyl-CoA C-acyltransferase (hexanoyl-CoA) (r) (EC 2.3.1.9), encoded by WP_014119861.1.
- 3-Oxooctanoyl-CoA + H+ + NADH <-> (S)-3-Hydroxyoctanoyl-CoA + NAD+ in the cytosol. 3-hydroxyacyl-CoA dehydrogenase (3-oxooctanoyl-CoA) (EC 1.1.1.35), encoded by WP_014118274.1.
- (S)-3-Hydroxyoctanoyl-CoA + NAD+ -> 3-Oxooctanoyl-CoA + H+ + NADH in the cytosol. 3-hydroxyacyl-CoA dehydrogenase (3-oxooctanoyl-CoA) (EC 1.1.1.35), encoded by WP_014119711.1.
- Acetyl-CoA + Octanoyl-CoA (n-C8:0CoA) <-> 3-Oxodecanoyl-CoA + CoA in the cytosol. Acetyl-CoA C-acyltransferase (octanoyl-CoA) (r) (EC 2.3.1.9), encoded by WP_014119861.1.
- 3-Oxodecanoyl-CoA + H+ + NADH <-> (S)-3-Hydroxydecanoyl-CoA + NAD+ in the cytosol. 3-hydroxyacyl-CoA dehydrogenase (3-oxodecanoyl-CoA) (EC 1.1.1.35), encoded by WP_014118274.1.
- (S)-3-Hydroxydecanoyl-CoA <-> Trans-Dec-2-enoyl-CoA + H2O in the cytosol. 3-hydroxyacyl-CoA dehydratase (3-hydroxydecanoyl-CoA) (EC 4.2.1.74), encoded by WP_014118276.1 or WP_014119862.1 or WP_041615223.1.
- Decanoyl-CoA (n-C10:0CoA) + FAD <-> Trans-Dec-2-enoyl-CoA + FADH2 in the cytosol. Acyl-CoA dehydrogenase (decanoyl-CoA) (EC 1.3.99.3), encoded by WP_014117487.1.
- (S)-3-Hydroxydecanoyl-CoA + NAD+ -> 3-Oxodecanoyl-CoA + H+ + NADH in the cytosol. 3-hydroxyacyl-CoA dehydrogenase (3-oxodecanoyl-CoA) (EC 1.1.1.35), encoded by WP_014119711.1.
- 3-Oxododecanoyl-CoA + CoA -> Acetyl-CoA + Decanoyl-CoA (n-C10:0CoA) in the cytosol. Acetyl-CoA C-acyltransferase (decanoyl-CoA) (r) (EC 2.3.1.9), encoded by WP_014119861.1.
- Acetyl-CoA + Dodecanoyl-CoA (n-C12:0CoA) <-> 3-Oxotetradecanoyl-CoA + CoA in the cytosol. Acetyl-CoA C-acyltransferase (dodecanoyl-CoA) (r) (EC 2.3.1.9), encoded by WP_014119861.1.
- 3-Oxotetradecanoyl-CoA + H+ + NADH <-> (S)-3-Hydroxytetradecanoyl-CoA + NAD+ in the cytosol. 3-hydroxyacyl-CoA dehydrogenase (3-oxotetradecanoyl-CoA) (EC 1.1.1.35), encoded by WP_014118274.1.
- (S)-3-Hydroxytetradecanoyl-CoA + NAD+ -> 3-Oxotetradecanoyl-CoA + H+ + NADH in the cytosol. 3-hydroxyacyl-CoA dehydrogenase (3-oxotetradecanoyl-CoA) (EC 1.1.1.35), encoded by WP_014119711.1.
- Acetyl-CoA + Tetradecanoyl-CoA (n-C14:0CoA) <-> 3-Oxohexadecanoyl-CoA + CoA in the cytosol. Acetyl-CoA C-acyltransferase (tetradecanoyl-CoA) (r) (EC 2.3.1.9), encoded by WP_014119861.1.
- 3-Oxohexadecanoyl-CoA + H+ + NADH <-> (S)-3-Hydroxyhexadecanoyl-CoA + NAD+ in the cytosol. 3-hydroxyacyl-CoA dehydrogenase (3-oxohexadecanoyl-CoA) (EC 1.1.1.35), encoded by WP_014118274.1.
- (S)-3-Hydroxyhexadecanoyl-CoA + NAD+ -> 3-Oxohexadecanoyl-CoA + H+ + NADH in the cytosol. 3-hydroxyacyl-CoA dehydrogenase (3-oxohexadecanoyl-CoA) (EC 1.1.1.35), encoded by WP_014119711.1.
- 3-Oxooctadecanoyl-CoA + CoA <-> Acetyl-CoA + Palmitoyl-CoA (n-C16:0CoA) in the cytosol. Acetyl-CoA acyltransferase (hexadecanoyl-CoA), (r), encoded by WP_014119861.1.
- Acetyl-CoA + ATP + Bicarbonate -> ADP + H+ + Malonyl-CoA + Phosphate in the cytosol. Acetyl-CoA carboxylase (EC 6.4.1.2), no gene assigned.
- Acyl carrier protein + Malonyl-CoA <-> CoA + Malonyl-[acyl-carrier protein] in the cytosol. Malonyl-CoA-ACP transacylase (EC 2.3.1.86), encoded by WP_014119531.1 and WP_014119538.1.
- Acetyl-ACP + H+ + Malonyl-[acyl-carrier protein] -> Acyl carrier protein + Acetoacetyl-ACP + CO2 in the cytosol. Beta-ketoacyl-ACP synthase (EC 2.3.1.86), encoded by WP_014119529.1 or WP_014119533.1.
- Acyl carrier protein + Acetyl-CoA <-> Acetyl-ACP + CoA in the cytosol. Acetyl-CoA ACP transacylase (EC 2.3.1.86), encoded by WP_014119533.1 or (WP_014119533.1 and WP_014119538.1).
- Acetyl-CoA + H+ + Malonyl-[acyl-carrier protein] -> Acetoacetyl-ACP + CO2 + CoA in the cytosol. Beta-ketoacyl-ACP synthase (2) (EC 2.3.1.180), encoded by WP_014119533.1.
- H+ + Malonyl-[acyl-carrier protein] -> Acetyl-ACP + CO2 in the cytosol. Malonyl-ACP decarboxylase (EC 4.1.1.87), encoded by WP_014119533.1.
- 3-Oxododecanoyl-CoA + H+ + NADH <-> (S)-3-Hydroxydodecanoyl-CoA + NAD+ in the cytosol. 3-hydroxyacyl-CoA dehydrogenase (3-oxododecanoyl-CoA) (EC 1.1.1.35), encoded by WP_014118274.1.
- (S)-3-Hydroxydodecanoyl-CoA + NAD+ -> 3-Oxododecanoyl-CoA + H+ + NADH in the cytosol. 3-hydroxyacyl-CoA dehydrogenase (3-oxododecanoyl-CoA) (EC 1.1.1.35), encoded by WP_014119711.1.
- 3-Oxooctadecanoyl-CoA + H+ + NADH <-> (S)-3-Hydroxyoctadecanoyl-CoA + NAD+ in the cytosol. 3-hydroxyacyl-CoA dehydrogenase (3-oxooctadecanoyl-CoA), peroxisomal (EC 1.1.1.35), encoded by WP_014118274.1.
- (S)-3-Hydroxyoctadecanoyl-CoA + NAD+ -> 3-Oxooctadecanoyl-CoA + H+ + NADH in the cytosol. 3-hydroxyacyl-CoA dehydrogenase (3-oxooctadecanoyl-CoA) (EC 1.1.1.35), encoded by WP_014119711.1.

Genes: WP_014116188.1, WP_014118275.1, WP_014119861.1, WP_014117487.1, WP_014119533.1, WP_014119538.1, WP_014119711.1, WP_014119862.1, WP_041615223.1, WP_014118276.1, WP_014118274.1, WP_014119529.1, WP_014119531.1